Organism: Clavibacter tessellarius. Proteins placed by automatic annotation (unreviewed entries).

Sub-pathway: IMP from hypoxanthine
Step 1 of 1: hypoxanthine phosphoribosyltransferase (EC 2.4.2.8). Genes: B5P24_01410 (A0A225C468)
  GMP + diphosphate = guanine + 5-phospho-alpha-D-ribose 1-diphosphate [RHEA:25424]
  IMP + diphosphate = hypoxanthine + 5-phospho-alpha-D-ribose 1-diphosphate [RHEA:17973]

Pathway: IMP biosynthesis via salvage pathway (purine metabolism) in Clavibacter tessellarius.
